FAD biosynthesis in Salinicola socius

Class: Cofactor biosynthesis. Proteins placed by automatic annotation (unreviewed entries).

Sub-pathway: FAD from FMN
Step 1 of 1: FAD synthase (EC 2.7.7.2); riboflavin kinase (EC 2.7.1.26). Genes: BTW07_10880 (A0A1Q8SRS1)
  FMN + ATP + H(+) = FAD + diphosphate [RHEA:17237]
  riboflavin + ATP = FMN + ADP + H(+) [RHEA:14357]
